L-lysine biosynthesis via DAP pathway in Scleroderma citrinum Foug A

Class: Amino-acid biosynthesis. Proteins placed by automatic annotation (unreviewed entries).

Sub-pathway: (S)-tetrahydrodipicolinate from L-aspartate
Step 2 of 4: aspartate-semialdehyde dehydrogenase (EC 1.2.1.11). Genes: SCLCIDRAFT_1219003 (A0A0C3DPK9)
  L-aspartate 4-semialdehyde + phosphate + NADP(+) = 4-phospho-L-aspartate + NADPH + H(+) [RHEA:24284]
